Organism: Selaginella moellendorffii
Source: MapMan bin assignment (PLAZA 5.0)

Genes assigned to this bin (1):
- SMO197G0006

MapMan bin: RNA processing > pre-mRNA splicing > spliceosome assembly and disassembly > RNA helicase activities > RNA helicase (Prp5)
Identifier: 16.2.7.1.2
Parent bin: RNA processing > pre-mRNA splicing > spliceosome assembly and disassembly > RNA helicase activities
